UMP biosynthesis via de novo pathway in Marispirochaeta aestuarii

Class: Pyrimidine metabolism. Proteins placed by automatic annotation (unreviewed entries).

Sub-pathway: (S)-dihydroorotate from bicarbonate
Step 1 of 3: carbamoyl-phosphate synthase (glutamine-hydrolyzing) (EC 6.3.5.5); glutaminase (EC 3.5.1.2). Genes: carA (B4O97_03180, A0A1Y1S199)
  hydrogencarbonate + L-glutamine + 2 ATP + H2O = carbamoyl phosphate + L-glutamate + 2 ADP + phosphate + 2 H(+) [RHEA:18633]
  L-glutamine + H2O = L-glutamate + NH4(+) [RHEA:15889]
Step 3 of 3: dihydroorotase (EC 3.5.2.3). Genes: pyrC (B4O97_10835, A0A1Y1RWZ8)
  (S)-dihydroorotate + H2O = N-carbamoyl-L-aspartate + H(+) [RHEA:24296]

Sub-pathway: UMP from orotate
Step 2 of 2: orotidine-5'-phosphate decarboxylase (EC 4.1.1.23); orotate phosphoribosyltransferase (EC 2.4.2.10). Genes: pyrE (B4O97_13910, A0A1Y1RVX1)
  orotidine 5'-phosphate + H(+) = UMP + CO2 [RHEA:11596]
  orotidine 5'-phosphate + diphosphate = orotate + 5-phospho-alpha-D-ribose 1-diphosphate [RHEA:10380]

Not placed at a step:
Member. Genes: pyrD (B4O97_05250, A0A1Y1RZW1)
  (S)-dihydroorotate + A = orotate + AH2 [RHEA:18073]
Other members. Genes: B4O97_12585 (A0A1Y1RXQ7), B4O97_02785 (A0A1Y1S3L2)
